Organism: Oryza sativa japonica Nipponbare
Source: RiceCyc 3.0 (computationally predicted pathway/genome database)

Steps:
1. 3 H2O + GTP => diphosphate + 2,5-diamino-6-(ribosylamino)-4-(3H)-pyrimidinone 5'-phosphate + formate (EC 3.5.4.25)
   enzyme: 3,4 dihydroxy-2-butanone-4-phosphate synthase, encoded by LOC_Os05g38570.1 (LOC_OS05G38570.1), LOC_Os02g36340.1 (LOC_OS02G36340.1)
2. H2O + 2,5-diamino-6-(ribosylamino)-4-(3H)-pyrimidinone 5'-phosphate => 5-amino-6-(5'-phosphoribosylamino)uracil + ammonia (EC 3.5.4.26)
   enzyme: hydrolase, encoded by LOC_Os04g09810.1 (LOC_OS04G09810.1), LOC_Os03g02600.1 (LOC_OS03G02600.1)
3. 5-amino-6-(5'-phosphoribosylamino)uracil + NADPH + H+ => 5-amino-6-(5'-phosphoribitylamino)uracil + NADP+ (EC 1.1.1.193)
   enzyme: hydrolase, encoded by LOC_Os04g09810.1 (LOC_OS04G09810.1), LOC_Os03g02600.1 (LOC_OS03G02600.1)
   enzyme: diaminohydroxyphosphoribosylaminopyrimidine deaminase, encoded by LOC_Os02g27340.1 (LOC_OS02G27340.1)
4. 5-amino-6-(5'-phosphoribitylamino)uracil + H2O => 5-amino-6-ribitylamino-2,4(1H,3H)-pyrimidinedione + phosphate (EC 3.1.3.104)
   no enzyme is linked to this step in the database
5. D-ribulose-5-phosphate => 3,4-dihydroxy-2-butanone-4-P + formate (EC 4.1.99.12)
   no enzyme is linked to this step in the database
6. 5-amino-6-ribitylamino-2,4(1H,3H)-pyrimidinedione + 3,4-dihydroxy-2-butanone-4-P => 6,7-dimethyl-8-(1-D-ribityl)lumazine + phosphate + 2 H2O (EC 2.5.1.78)
   no enzyme is linked to this step in the database
   follows step 4
7. 2 6,7-dimethyl-8-(1-D-ribityl)lumazine => 5-amino-6-ribitylamino-2,4(1H,3H)-pyrimidinedione + riboflavin (EC 2.5.1.9)
   enzyme: 6,7-dimethyl-8-ribityllumazine synthase, encoded by LOC_Os04g42000.1 (LOC_OS04G42000.1)
8. riboflavin + ATP => FMN + ADP (EC 2.7.1.26)
   enzyme: riboflavin kinase, encoded by LOC_Os10g32730.1 (LOC_OS10G32730.1), LOC_Os10g14814.1 (LOC_OS10G14814.1)
   enzyme: riboflavin kinase family protein, expressed, encoded by LOC_Os03g58710.1 (LOC_OS03G58710.1)
9. FMN + ATP => FAD + diphosphate (EC 2.7.7.2)
   enzyme: riboflavin kinase, encoded by LOC_Os03g58710.1 (LOC_OS03G58710.1)

Genes (9): LOC_Os05g38570.1, LOC_Os02g36340.1, LOC_Os04g09810.1, LOC_Os03g02600.1, LOC_Os02g27340.1, LOC_Os04g42000.1, LOC_Os10g32730.1, LOC_Os03g58710.1, LOC_Os10g14814.1

The pathway described above is: flavin biosynthesis

Identifier: RIBOSYN2-PWY
Synonyms: riboflavin, FMN and FAD biosynthesis
Pathway class: Vitamins
Expected taxonomic range: Viridiplantae; Bacteria
Evidence: computational
